Base excision repair - Sphingosinicella sp. BN140058
KEGG pathway sphs03410
Organism: Sphingosinicella sp. BN140058 (Prokaryotes > Bacteria > Alphaproteobacteria > Sphingosinicella)
Projected from a reference pathway through KEGG orthologs, so not all of it need apply to this organism.
Only part of this genome's gene assignments is listed here.
Class: Genetic Information Processing > Replication and repair

## Genes
xth (ETR14_01700): exodeoxyribonuclease III [K01142; EC 3.1.11.2]
ETR14_10470: exodeoxyribonuclease III [K01142; EC 3.1.11.2]
xth (ETR14_19140): exodeoxyribonuclease III [K01142; EC 3.1.11.2]
ETR14_21235: DNA-3-methyladenine glycosylase I [K01246; EC 3.2.2.20]
ETR14_01880: DNA-3-methyladenine glycosylase 2 family protein [K01247; EC 3.2.2.21]
ligA (ETR14_14810): NAD-dependent DNA ligase LigA [K01972; EC 6.5.1.2]
ligA (ETR14_26455): NAD-dependent DNA ligase LigA [K01972; EC 6.5.1.2]
polA (ETR14_10770): DNA polymerase I [K02335; EC 2.7.7.7]
mutY (ETR14_06595): A\/G-specific adenine glycosylase [K03575; EC 3.2.2.31]
ETR14_27580: uracil-DNA glycosylase [K03648; EC 3.2.2.27]
mutM (ETR14_25465): bifunctional DNA-formamidopyrimidine glycosylase\/DNA-(apurinic or apyrimidinic site) lyase [K10563; EC 3.2.2.23, 4.2.99.18]
nth (ETR14_20845): endonuclease III [K10773; EC 3.2.2.-, 4.2.99.18]
ETR14_19620: DUF4130 domain-containing protein [K21929; EC 3.2.2.27]
ETR14_20205: uracil-DNA glycosylase [K21929; EC 3.2.2.27]
ETR14_25665: uracil-DNA glycosylase [K21929; EC 3.2.2.27]
